Lipopolysaccharide biosynthesis in Bacillus sonorensis L12
Subsystem of AGORA2 Bacillus sonorensis L12, a genome-scale metabolic model of Bacillus sonorensis L12, version 2.01. It holds 3 reactions and 3 genes.

reaction | equation | compartment | EC | gene rule | PMID
KDOCT2: 3-deoxy-manno-octulosonate cytidylyltransferase | CTP + 3-Deoxy-D-manno-2-octulosonate -> CMP-3-deoxy-D-manno-octulosonate + Diphosphate | cytosol | 2.7.7.38 | g.31657.CDS.2477 | -
TDPDRRr: dTDP-4-dehydrorhamnose reductase, reversible | dTDP-4-dehydro-6-deoxy-L-mannose(2-) + H+ + NADPH <-> dTDP-L-rhamnose + NADP+ | cytosol | 1.1.1.133 | g.31657.CDS.4101 or g.31657.CDS.4101 | -
U23GAAT: UDP-3-O-(3-hydroxymyristoyl)glucosamine acyltransferase | (R)-3-Hydroxytetradecanoyl-[acyl-carrier protein] + UDP-3-O-(3-hydroxytetradecanoyl)-D-glucosamine -> acyl carrier protein + H+ + UDP-2,3-bis(3-hydroxytetradecanoyl)glucosamine | cytosol | 2.3.1.191 | g.31657.CDS.1021 | -

Genes: g.31657.CDS.2477, g.31657.CDS.4101, g.31657.CDS.1021